Polypeptide chain elongation in Brevibacterium luteolum

Class: Protein biosynthesis. Proteins placed by automatic annotation (unreviewed entries).

Other members. Genes: efp (CJ198_02115, A0A2N6PKZ3)
